Organism: Zea mays
Source: MaizeCyc Gramene table (computationally predicted pathway/genome database)

Reaction steps:
1. H+ + L-serine => ethanolamine + CO2 (EC 4.1.1)
   no enzyme is linked to this step in the database
2. ethanolamine + ATP => H+ + O-phosphoethanolamine + ADP (EC 2.7.1.82)
   enzyme: Ethanolamine kinase, encoded by GBWI-76415, GBWI-63900, GBWI-54684, GBWI-59264, GBWI-80431, GBWI-50202, GBWI-72819
3. S-adenosyl-L-methionine + O-phosphoethanolamine => H+ + S-adenosyl-L-homocysteine + N-methylethanolamine phosphate (EC 2.1.1.103)
   enzyme: Phosphoethanolamine N-methyltransferase, encoded by GBWI-76501, GBWI-63964
   enzyme: Cyclopropane-fatty-acyl-phospholipid synthase, encoded by GBWI-56782
4. S-adenosyl-L-methionine + N-methylethanolamine phosphate => H+ + N-dimethylethanolamine phosphate + S-adenosyl-L-homocysteine (EC 2.1.1.103)
   enzyme: Phosphoethanolamine N-methyltransferase, encoded by GBWI-76501, GBWI-63964
   enzyme: Cyclopropane-fatty-acyl-phospholipid synthase, encoded by GBWI-56782
5. S-adenosyl-L-methionine + N-dimethylethanolamine phosphate => H+ + phosphocholine + S-adenosyl-L-homocysteine (EC 2.1.1.103)
   enzyme: Phosphoethanolamine N-methyltransferase, encoded by GBWI-76501, GBWI-63964
   enzyme: Cyclopropane-fatty-acyl-phospholipid synthase, encoded by GBWI-56782
6. phosphocholine + H2O => choline + phosphate (EC 3.1.3.75; location: periplasm (sensu Gram-negative Bacteria))
   enzyme: Phosphoethanolamine/phosphocholine phosphatase, encoded by GBWI-77007

Genes (11): GBWI-76415, GBWI-63900, GBWI-54684, GBWI-59264, GBWI-80431, GBWI-50202, GBWI-72819, GBWI-76501, GBWI-63964, GBWI-56782, GBWI-77007

The pathway described above is: choline biosynthesis I

Identifier: PWY-3385
Pathway class: Choline Biosynthesis
Linked pathways: phosphocholine -> choline biosynthesis III; choline -> glycine betaine biosynthesis III (plants)
Evidence in the reference record: computational
References: PMID 7748903

Summary (from the reference record of this pathway):
General information: Choline is a fundamental metabolite in plants because of its contribution to the synthesis of the membrane phospholipid phosphatidylcholine, which accounts for 40 to 60% of lipids in non-plastid plant membranes [PMID 12215503]. Choline is also a precursor for the formation of glycine betaine (glycine betaine biosynthesis III (plants)) in certain plants such as spinach, where this osmoprotectant is accumulated and confers also tolerance to salinity, drought, and other environmental stresses. In addition choline has been recognized as an essential nutrient for humans [PMID 11481443]. The choline biosynthetic pathway enables plants to decouple choline synthesis from lipid metabolism (Kennedy pathway - triacylglycerol biosynthesis) and provides them with the metabolic flexibility to adapt to environmental conditions where large and variable amounts of choline are beneficial for survival [PMID 11461929]. Pathway information: The first step in choline biosynthesis is the direct decarboxylation of serine to ethanolamine [PMID 11461929], which is catalyzed by a serine decarboxylase unique to plants [PMID 14634155]. Ethanolamine is widely recognized as the entrance compound to choline biosynthesis. The synthesis of choline from ethanolamine may take place at three parallel pathways, where three consecutive N-methylation steps are carried out either on free bases, phospho-bases, or phosphatidyl-bases [PMID 11481443]. Although choline biosynthesis accommodates different pathways in plants, most of them share the enzymatic step forming phosphoethanolamine. The N-methylation, catalyzed by the phosphoethanolamine N-methyltransferase (PEAMT), is considered to be the committing step exerting a major control over flux throughout the pathway. It has been demonstrated that the PEAMT of spinach catalyzes all three N-methylations necessary to yield phosphocholine. The confirmed intermediates of this pathway have been determined as monomethyl- and dimethylphosphoethanolamine [PMID 10799484]. However, Weretilnyk and coworkers [PMID 12228655] argued that the N-methylation of those three steps may be exercised by two different enzymes as they found a different behavior of the enzyme(s) in response to different light settings. The pathway displayed (methylation pathway) represents the main biosynthetic route as found in the chenopods family. The N-methylation may also occur species-specific on the free-base level or the phosphatidyl-base level as shown for soybean, castor bean and barley. Consequently, it has been assumed that the reactions embedded in the nucleotide and methylation pathways may be two characteristics of one overall phosphoaminoalcohol pathway for the formation of phosphatidylcholine in plants. The further metabolic fate of phosphocholine is also species-specific. Phosphocholine can either be directly dephosphorylated to release choline as observed in spinach [PMID 12232019] or incorporated into phosphatidylcholine with the subsequent release of choline, as in tobacco [PMID 10806254]. It has also been suggested that the hydrolization of sinapine yielding sinapic acid and cholin (sinapate ester biosynthesis) may contribute to the content of free choline in plants. The biosynthesis of choline appears to be regulated by a feedback response of phosphocholine inhibiting its own synthesis by decreasing N-methyltransferase (PEAMT) activities involved in the pathway [PMID 10799484]. Pre-growth of carrot and soybean suspension cells as well as Lemna paucicostata in choline enriched culture medium caused a significant decrease of methylated derivatives of phosphoethanolamine. In contrast, the activity of PEAMT was considerably increased when plants were exposed to salt stress [PMID 10799484] [PMID 12232019], which is consistent with the high demand for choline as osmoprotectant precursor in such plants.
